L-arginine degradation via ADI pathway in Secundilactobacillus kimchicus JCM 15530

Class: Amino-acid degradation. Proteins placed by automatic annotation (unreviewed entries).

Sub-pathway: carbamoyl phosphate from L-arginine
Step 1 of 2: arginine deiminase (EC 3.5.3.6). Genes: arcA (FC96_GL000455, A0A0R1HY67), arcA (FC96_GL001171, A0A0R1HZB0)
  L-arginine + H2O = L-citrulline + NH4(+) [RHEA:19597]
